16bestgem Chordaria linearis: folate polyglutamylation
Organism: Chordaria linearis
5 reactions and 14 genes.

- a tetrahydrofolate + L-glutamate + ATP → a tetrahydrofolate + ADP + phosphate in the cytosol. FPGS, encoded by (C_linearis_contig43_10707_1) or (C_linearis_contig1_50_1) or (C_linearis_contig17_3900_1) or (C_linearis_contig43_10692_1) or (C_linearis_contig66_13952_1) or (C_linearis_contig25_6390_1) or (C_linearis_contig29_7434_1).
- a tetrahydrofolate + ATP + formate → an N10-formyltetrahydrofolate + ADP + phosphate in the cytosol. Formate:tetrahydrofolate ligase (ADP-forming), encoded by (C_linearis_contig36_9072_1) or (C_linearis_contig53_12321_1) or (C_linearis_contig19_4618_1) or (C_linearis_contig3_7539_1).
- an N10-formyltetrahydrofolate + L-glutamate + ATP → an N10-formyltetrahydrofolate + ADP + phosphate in the cytosol. FORMYLTHFGLUSYNTH-RXN, encoded by (C_linearis_contig29_7434_1) or (C_linearis_contig66_13952_1) or (C_linearis_contig17_3900_1) or (C_linearis_contig1_50_1) or (C_linearis_contig43_10707_1) or (C_linearis_contig43_10692_1) or (C_linearis_contig25_6390_1).
- L-serine + a tetrahydrofolate ⇌ glycine + a 5,10-methylenetetrahydrofolate + H2O in the cytosol. 5,10-Methylenetetrahydrofolate:glycine hydroxymethyltransferase, encoded by (C_linearis_contig1_303_1) or (C_linearis_contig53_12327_1) or (C_linearis_contig20_5085_1).
- a 5,10-methylenetetrahydrofolate + L-glutamate + ATP → a 5,10-methylenetetrahydrofolate + ADP + phosphate in the cytosol. RXN0-2921, encoded by (C_linearis_contig29_7434_1) or (C_linearis_contig66_13952_1) or (C_linearis_contig17_3900_1) or (C_linearis_contig1_50_1) or (C_linearis_contig43_10707_1) or (C_linearis_contig43_10692_1) or (C_linearis_contig25_6390_1).